CMP-3-deoxy-D-manno-octulosonate biosynthesis in Paenimyroides tangerinum

Class: Nucleotide-sugar biosynthesis. Proteins placed by automatic annotation (unreviewed entries).

Sub-pathway: CMP-3-deoxy-D-manno-octulosonate from 3-deoxy-D-manno-octulosonate and CTP
Step 1 of 1: 3-deoxy-manno-octulosonate cytidylyltransferase (EC 2.7.7.38). Genes: kdsB (EG240_09390, A0A3P3W5P8)
  3-deoxy-alpha-D-manno-oct-2-ulosonate + CTP = CMP-3-deoxy-beta-D-manno-octulosonate + diphosphate [RHEA:23448]
